One subsystem of EMBL GEMs Lactobacillus manihotivorans DSM 13343 JCM 12514, a genome-scale metabolic model of Lactobacillus manihotivorans DSM 13343 JCM 12514: 4 reactions and 4 genes.
The model file names no subsystems; reactions are grouped by the subsystem or pathway that their identifiers have in BiGG, VMH, KEGG or MetaCyc, so a group may be only a fragment of its pathway.

1. Glutamine synthetase, EC 6.3.1.2
   ATP + L-Glutamate + Ammonium → ADP + L-Glutamine + H+ + Phosphate  (cytosol)
   Genes: WP_056962316.1

2. Glutamate synthase  NADH2, EC 1.4.1.14
   2-Oxoglutarate + L-Glutamine + H+ + Nicotinamide adenine dinucleotide - reduced → 2 L-Glutamate + Nicotinamide adenine dinucleotide  (cytosol)
   Genes: WP_054714335.1

3. Glutamate dehydrogenase (NADP), EC 1.4.1.4
   L-Glutamate + H2O + Nicotinamide adenine dinucleotide phosphate ⇌ 2-Oxoglutarate + H+ + Nicotinamide adenine dinucleotide phosphate - reduced + Ammonium  (cytosol)
   Genes: WP_056964646.1

4. Glutamate synthase (NADPH), EC 1.4.1.13
   2-Oxoglutarate + L-Glutamine + H+ + Nicotinamide adenine dinucleotide phosphate - reduced → 2 L-Glutamate + Nicotinamide adenine dinucleotide phosphate  (cytosol)
   Genes: WP_054714335.1 and WP_056962390.1

Subsystem: Glutamate metabolism